Organism: Cupriavidus gilardii J11. Proteins placed by automatic annotation (unreviewed entries).

Sub-pathway: spermidine from putrescine
Step 1 of 1: spermidine synthase (EC 2.5.1.16). Genes: speE (L602_000900000300, A0A562B0T1)
  S-adenosyl 3-(methylsulfanyl)propylamine + putrescine = S-methyl-5'-thioadenosine + spermidine + H(+) [RHEA:12721]

Pathway: spermidine biosynthesis (amine and polyamine biosynthesis) in Cupriavidus gilardii J11.
